Organism: Cenchrus purpureus
Source: MapMan bin assignment (PLAZA 5.0)

Genes assigned to this bin (12):
GWHGAORA003702, GWHGAORA008305, GWHGAORA017776, GWHGAORA026156, GWHGAORA031870, GWHGAORA032569, GWHGAORA038659, GWHGAORA043788, GWHGAORA044301, GWHGAORA044609, GWHGAORA054336, GWHGAORA063827

MapMan bin: Solute transport > porins > voltage-gated anion channel (VDAC)
Identifier: 24.4.1
Parent bin: Solute transport > porins
